Pathway: N-Glycan biosynthesis - Cydia strobilella (spruce-seed moth)
KEGG pathway cstb00510
Organism: Cydia strobilella (spruce-seed moth) (Eukaryotes > Animals > Insects > Lepidoptera)
The steps and any description are KEGG's general ones. This genome's genes are matched to them by orthology.
Class: Metabolism > Glycan biosynthesis and metabolism

N-glycans or asparagine-linked glycans are major constituents of glycoproteins in eukaryotes. N-glycans are covalently attached to asparagine with the consensus sequence of Asn-X-Ser/Thr by an N-glycosidic bond, GlcNAc b1- Asn. Biosynthesis of N-glycans begins on the cytoplasmic face of the ER membrane with the transferase reaction of UDP-GlcNAc and the lipid-like precursor P-Dol (dolichol phosphate) to generate GlcNAc a1- PP-Dol. After sequential addition of monosaccharides by ALG glycosyltransferases, the N-glycan precursor is attached by the OST (oligosaccharyltransferase) complex to the polypeptide chain that is being synthesized and translocated through the ER membrane. The protein-bound N-glycan precursor is subsequently trimmed, extended, and modified in the ER and Golgi by a complex series of reactions catalyzed by membrane-bound glycosidases and glycosyltransferases. N-glycans thus synthesized are classified into three types: high-mannose type, complex type, and hybrid type. Defects in N-glycan biosynthesis lead to a variety of human diseases known as congenital disorders of glycosylation.

N-glycan precursor biosynthesis (module M00055, complete in this genome)
(1) Dolichyl phosphate => N-Acetyl-D-glucosaminyldiphosphodolichol. UDP-N-acetyl-alpha-D-glucosamine + Dolichyl phosphate <=> UMP + N-Acetyl-D-glucosaminyldiphosphodolichol (R05969, EC 2.7.8.15). Catalysed by UDP-N-acetylglucosamine--dolichyl-phosphate N-acetylglucosaminephosphotransferase: Alg7 (134744555).
(2) N-Acetyl-D-glucosaminyldiphosphodolichol => N,N'-Chitobiosyldiphosphodolichol. UDP-N-acetyl-D-glucosamine + N-Acetyl-D-glucosaminyldiphosphodolichol <=> UDP + N,N'-Chitobiosyldiphosphodolichol (R05970, EC 2.4.1.141). Catalysed by beta-1,4-N-acetylglucosaminyltransferase: Alg13 (134744696); beta-1,4-N-acetylglucosaminyltransferase: Alg14 (134744062).
(3) N,N'-Chitobiosyldiphosphodolichol => (GlcNAc)2 (Man)1 (PP-Dol)1. GDP-D-mannose + N,N'-Chitobiosyldiphosphodolichol <=> GDP + G00003 (R05972, EC 2.4.1.142). Catalysed by beta-1,4-mannosyltransferase: Alg1 (134745553).
(4) (GlcNAc)2 (Man)1 (PP-Dol)1 => (GlcNAc)2 (Man)2 (PP-Dol)1. GDP-D-mannose + G00003 <=> GDP + G00004 (R05973, EC 2.4.1.132). Catalysed by alpha-1,3/alpha-1,6-mannosyltransferase: Alg2 (134740793).
(5) (GlcNAc)2 (Man)2 (PP-Dol)1 => (GlcNAc)2 (Man)3 (PP-Dol)1. GDP-D-mannose + G00004 <=> GDP + G00005 (R06238, EC 2.4.1.257). Catalysed by alpha-1,3/alpha-1,6-mannosyltransferase: Alg2.
(6) (GlcNAc)2 (Man)3 (PP-Dol)1 => (GlcNAc)2 (Man)4 (PP-Dol)1. G00005 + GDP-D-mannose <=> G10526 + GDP (R06127, EC 2.4.1.131). Catalysed by alpha-1,2-mannosyltransferase: Alg11 (134747113).
(7) (GlcNAc)2 (Man)4 (PP-Dol)1 => (GlcNAc)2 (Man)5 (PP-Dol)1. G10526 + GDP-D-mannose <=> G00006 + GDP (R06128, EC 2.4.1.131). Catalysed by alpha-1,2-mannosyltransferase: Alg11.
(8) (GlcNAc)2 (Man)5 (PP-Dol)1 => (GlcNAc)2 (Man)6 (PP-Dol)1. Dolichyl phosphate D-mannose + G00006 <=> Dolichyl phosphate + G10595 (R06258, EC 2.4.1.258). Catalysed by alpha-1,3-mannosyltransferase: Alg3 (134753850).
(9) (GlcNAc)2 (Man)6 (PP-Dol)1 => (GlcNAc)2 (Man)7 (PP-Dol)1. Dolichyl phosphate D-mannose + G10595 <=> Dolichyl phosphate + G10596 (R06259, EC 2.4.1.259). Catalysed by alpha-1,2-mannosyltransferase: Alg9 (134754258).
(10) (GlcNAc)2 (Man)7 (PP-Dol)1 => (GlcNAc)2 (Man)8 (PP-Dol)1. Dolichyl phosphate D-mannose + G10596 <=> Dolichyl phosphate + G10597 (R06260, EC 2.4.1.260). Catalysed by alpha-1,6-mannosyltransferase: Alg12 (134748601).
(11) (GlcNAc)2 (Man)8 (PP-Dol)1 => (GlcNAc)2 (Man)9 (PP-Dol)1. Dolichyl phosphate D-mannose + G10597 <=> Dolichyl phosphate + G00007 (R06261, EC 2.4.1.261). Catalysed by alpha-1,2-mannosyltransferase: Alg9.
(12) From the substrate of step 1: Dolichyl phosphate => Dolichyl beta-D-glucosyl phosphate. UDP-glucose + Dolichyl phosphate <=> UDP + Dolichyl beta-D-glucosyl phosphate (R01005, EC 2.4.1.117). Catalysed by dolichyl-phosphate beta-glucosyltransferase: wol (134741689).
(13) Dolichyl beta-D-glucosyl phosphate + (GlcNAc)2 (Man)9 (PP-Dol)1 => (Glc)1 (GlcNAc)2 (Man)9 (PP-Dol)1. Dolichyl D-glucosyl phosphate + G00007 <=> Dolichyl phosphate + G10598 (R06262, EC 2.4.1.267). Catalysed by alpha-1,3-glucosyltransferase: gny (134749922).
(14) (Glc)1 (GlcNAc)2 (Man)9 (PP-Dol)1 => (Glc)2 (GlcNAc)2 (Man)9 (PP-Dol)1. Dolichyl D-glucosyl phosphate + G10598 <=> Dolichyl phosphate + G10599 (R06263, EC 2.4.1.265). Catalysed by alpha-1,3-glucosyltransferase: xit (134741372).
(15) (Glc)2 (GlcNAc)2 (Man)9 (PP-Dol)1 => (Glc)3 (GlcNAc)2 (Man)9 (PP-Dol)1. Dolichyl D-glucosyl phosphate + G10599 <=> Dolichyl phosphate + G00008 (R06264, EC 2.4.1.256). Catalysed by alpha-1,2-glucosyltransferase: 134752393.

N-glycan precursor trimming (module M00073, complete in this genome)
(1) (Glc)3 (GlcNAc)2 (Man)9 (Asn)1 => (Glc)2 (GlcNAc)2 (Man)9 (Asn)1. H2O + G00009 <=> beta-D-Glucose + G00171 (R05979, EC 3.2.1.106). Catalysed by mannosyl-oligosaccharide glucosidase: GCS1 (134752196).
(2) (Glc)2 (GlcNAc)2 (Man)9 (Asn)1 => (Glc)1 (GlcNAc)2 (Man)9 (Asn)1. H2O + G00171 <=> D-Glucose + G00010 (R05980, EC 3.2.1.207). Catalysed by mannosyl-oligosaccharide alpha-1,3-glucosidase: GCS2alpha (134751776).
(3) (Glc)1 (GlcNAc)2 (Man)9 (Asn)1 => (GlcNAc)2 (Man)9 (Asn)1. H2O + G00010 <=> D-Glucose + G00011 (R05981, EC 3.2.1.207). Catalysed by mannosyl-oligosaccharide alpha-1,3-glucosidase: GCS2alpha.
(4) (GlcNAc)2 (Man)9 (Asn)1 => (GlcNAc)2 (Man)8 (Asn)1. H2O + G00011 <=> D-Mannose + G10694 (R06722, EC 3.2.1.209). Catalysed by endoplasmic reticulum Man9GlcNAc2 1,2-alpha-mannosidase: alpha-Man-Ib (134754267).
(5) (GlcNAc)2 (Man)8 (Asn)1 => (GlcNAc)2 (Man)5 (Asn)1. G10694 + 3 H2O <=> G00012 + 3 D-Mannose (R12479, EC 3.2.1.113). Catalysed by mannosyl-oligosaccharide alpha-1,2-mannosidase: 134743460.

Further reactions
- (GlcNAc)3 (Man)5 (Asn)1 => (GlcNAc)3 (Man)3 (Asn)1. G00013 + 2 H2O <=> G00014 + 2 alpha-D-Mannose (R05984, EC 3.2.1.114). Catalysed by alpha-mannosidase II: alpha-Man-IIa (134748635).
- (GlcNAc)3 (Man)3 (Asn)1 => (GlcNAc)4 (Man)3 (Asn)1. UDP-N-acetyl-D-glucosamine + G00014 <=> UDP + G00015 (R05985, EC 2.4.1.143). Catalysed by alpha-1,6-mannosyl-glycoprotein beta-1,2-N-acetylglucosaminyltransferase: Mgat2 (134753272).
- (GlcNAc)4 (Man)3 (Asn)1 => (GlcNAc)5 (Man)3 (Asn)1. UDP-N-acetyl-D-glucosamine + G00015 <=> UDP + G00020 (R05987, EC 2.4.1.145). Catalysed by alpha-1,3-mannosylglycoprotein beta-1,4-N-acetylglucosaminyltransferase A/B: 134754282.
- (GlcNAc)4 (Man)3 (Asn)1 => Core fucose. GDP-L-fucose + G00015 <=> GDP + Core fucose (R05988, EC 2.4.1.68). Catalysed by glycoprotein 6-alpha-L-fucosyltransferase: FucT6 (134747669).
- (Glc)3 (GlcNAc)2 (Man)9 (PP-Dol)1 + Protein asparagine => Dolichyl diphosphate + (Glc)3 (GlcNAc)2 (Man)9 (Asn)1. Protein asparagine + G00008 <=> Dolichyl diphosphate + G00009 (R05976, EC 2.4.99.18). Catalysed by dolichyl-diphosphooligosaccharide---protein glycosyltransferase subunit 4: 134754130; dolichyl-diphosphooligosaccharide---protein glycosyltransferase: Stt3B (134748411), Stt3A (134754233); dolichyl-diphosphooligosaccharide---protein glycosyltransferase subunit 1 (ribophorin I): 134756077; dolichyl-diphosphooligosaccharide---protein glycosyltransferase subunit 2 (ribophorin II): OstDelta (134756130); dolichyl-diphosphooligosaccharide---protein glycosyltransferase subunit DAD1/OST2: Dad1 (134749771); dolichyl-diphosphooligosaccharide---protein glycosyltransferase subunit DDOST/WBP1: Ost48 (134742234); dolichyl-diphosphooligosaccharide---protein glycosyltransferase subunit MAGT1/TUSC3: Ostgamma (134741381); oligosaccharyltransferase complex subunit OSTC: 134740453; transmembrane protein 258: kud (134755398); dolichyl-diphosphooligosaccharide--protein glycosyltransferase subunit KCP2: 134755941.
- Dolichol => Dolichyl phosphate. CTP + Dolichol <=> CDP + Dolichyl phosphate (R01018, EC 2.7.1.108). Catalysed by dolichol kinase: Dolk (134749025).
- GDP-mannose + Dolichyl phosphate => Dolichyl phosphate D-mannose. GDP-mannose + Dolichyl phosphate <=> GDP + Dolichyl phosphate D-mannose (R01009, EC 2.4.1.83). Catalysed by dolichol-phosphate mannosyltransferase: Dpm1 (134750940).
- (GlcNAc)2 (Man)5 (Asn)1 => (GlcNAc)3 (Man)5 (Asn)1. UDP-N-acetyl-D-glucosamine + G00012 <=> UDP + G00013 (R05983, EC 2.4.1.101). Catalysed by alpha-1,3-mannosyl-glycoprotein beta-1,2-N-acetylglucosaminyltransferase: 134745815, gly (134752832).
- Dolichyl diphosphate => Dolichyl phosphate. Dolichyl diphosphate + H2O <=> Dolichyl phosphate + Orthophosphate (R01004, EC 3.6.1.43). Catalysed by dolichyldiphosphatase: 134741014.
- Polyprenol => Dolichol. Dolichol + NADP+ <=> Polyprenol + NADPH + H+ (R12299, EC 1.3.1.94). Catalysed by 3-oxo-5-alpha-steroid 4-dehydrogenase 3 / polyprenol reductase: 134741846.
- ditrans,polycis-Polyprenal => Dolichal. Dolichal + NADP+ <=> ditrans,polycis-Polyprenal + NADPH + H+ (R13444, EC 1.3.1.94). Catalysed by 3-oxo-5-alpha-steroid 4-dehydrogenase 3 / polyprenol reductase: 134741846.

Interactions and regulation (reference wiring, genes placed by orthology)
- alpha-Man-Ib is linked to 134743460 [MAN1A_C] (relation type not given).
- 134743460 [MAN1A_C] is linked to gly/134745815 [MGAT1] (relation type not given).

Modules complete in this genome
- N-glycan precursor biosynthesis (M00055)
- N-glycosylation by oligosaccharyltransferase (M00072)
- N-glycan precursor trimming (M00073)
